Organism: Homo sapiens

Predicted complexes listed under this subunit:
AIFM2, [this subunit] [hu.MAP3]

Subunit: ECHDC1